# Fanconi anemia pathway - Neophocaena asiaeorientalis asiaeorientalis (Yangtze finless porpoise)
KEGG pathway nasi03460
Organism: Neophocaena asiaeorientalis asiaeorientalis (Yangtze finless porpoise) (Eukaryotes > Animals > Mammals > Artiodactyla)
Genes are placed on KEGG's reference pathway by orthology. The organism may not use every step.
Class: Genetic Information Processing > Replication and repair

## Interactions and regulation (reference wiring, genes placed by orthology)
- Key: -> activation, -| inhibition, => induced expression, =| repressed expression, --- binding, -+- dissociation, ..> indirect effect, -/- lost interaction, ... state change.
- The complex of ATRIP + ATR phosphorylates FANCM, FANCA, FANCG and FANCI
- FANCM --- FAAP24; CENPS/CENPX
- FAAP24 --- TELO2
- TELO2 -> ATR
- ATR phosphorylates BRCA1
- the complex of USP1 + WDR48 -| FANCL
- The complex of FANCM + FANCG + FANCL + FAAP100 + FANCA + FANCB + CENPS/CENPX + FANCC + FAAP24 + HES1 + FANCE + FANCF ubiquitinates FANCI and FANCD2
- FANCD2 -> BRCA2; FAN1
- BRCA2 -> RAD51
- FAN1 -> the complex of MLH1 + PMS2
- the complex of BLM + RMI1 + RMI2 + TOP3A/TOP3B --- FANCM; RPA1 group (RPA1, RPA2, RPA3, RPA4)
- BRIP1 --- the complex of PALB2 + BRCA2
- BRIP1 -> the complex of MLH1 + PMS2
- the complex of PALB2 + BRCA2 -> RAD51C

## Genes
- REV3L (112396961): DNA polymerase zeta [K02350; EC 2.7.7.7]
- TOP3A (112404822): DNA topoisomerase III [K03165; EC 5.6.2.1]
- TOP3B (112412267): DNA topoisomerase III [K03165; EC 5.6.2.1]
- POLH (112413847): DNA polymerase eta [K03509; EC 2.7.7.7]
- POLI (112407462): DNA polymerase iota [K03510; EC 2.7.7.7]
- POLK (112391413): DNA polymerase kappa [K03511; EC 2.7.7.7]
- REV1 (112398908): DNA repair protein REV1 [K03515; EC 2.7.7.-]
- RAD51 (112391207): DNA repair protein RAD51 [K04482]
- HES1 (112404266): transcription factor HES-1 [K06054]
- ATR (112415891): serine\/threonine-protein kinase ATR [K06640; EC 2.7.11.1]
- RPA1 (112394485): replication protein A 70 kDa DNA-binding subunit [K07466]
- MLH1 (112407000): DNA mismatch repair protein MLH1 [K08734]
- BRCA2 (112406530): breast cancer 2 susceptibility protein [K08775]
- MUS81 (112402300): crossover junction endonuclease MUS81 [K08991; EC 3.1.22.-]
- SLX4 (112409389): structure-specific endonuclease subunit SLX4 (BTB/POZ domain-containing protein 12) [K10484]
- BRCA1 (112397998): breast cancer type 1 susceptibility protein isoform X1 [K10605; EC 2.3.2.27]
- FANCL (112404862): E3 ubiquitin-protein ligase FANCL [K10606; EC 2.3.2.27]
- RPA2 (112414423): replication factor A2 [K10739]
- RPA3 (112414503): replication factor A3 [K10740]
- RPA4 (112410539): replication factor A4 [K10741]
- ERCC4 (112399424): DNA excision repair protein ERCC-4 [K10848; EC 3.1.-.-]
- ERCC1 (112415417): DNA excision repair protein ERCC-1 [K10849]
- PMS2 (112399887): DNA mismatch repair protein PMS2 [K10858]
- RAD51C (112408019): RAD51-like protein 2 [K10870]
- EME2 (112409453): crossover junction endonuclease EME2 [K10883]
- FANCA (112393392): fanconi anemia group A protein [K10888]
- FANCB (112408939): fanconi anemia group B protein [K10889]
- FANCC (112405470): fanconi anemia group C protein [K10890]
- FANCD2 (112412863): fanconi anemia group D2 protein [K10891]
- FANCE (112413897): fanconi anemia group E protein [K10892]
- FANCF (112412941): fanconi anemia group F protein [K10893]
- FANCG (112411708): fanconi anemia group G protein [K10894]
- FANCI (112414143): fanconi anemia group I protein [K10895]
- FANCM (112398721): fanconi anemia group M protein [K10896]
- PALB2 (112399319): partner and localizer of BRCA2 [K10897]
- FAAP24 (112392412): fanconi anemia-associated protein [K10898]
- BLM (112414148): bloom syndrome protein [K10901; EC 5.6.2.4]
- ATRIP (112403751): ATR interacting protein [K10905]
- RMI1 (112405391): RecQ-mediated genome instability protein 1 [K10990]
- FAAP100 (112410112): fanconi anemia core complex 100 kDa subunit [K10993]
- TELO2 (112409342): telomere length regulation protein [K11137]
- CENPS (112402672): centromere protein S [K11511]
- USP1 (112396630): ubiquitin carboxyl-terminal hydrolase 1 [K11832; EC 3.4.19.12]
- SLX1A (112399214): structure-specific endonuclease subunit SLX1 [K15078; EC 3.6.1.-]
- CENPX (112410359): centromere protein X [K15360]
- WDR48 (112415780): WD repeat-containing protein 48 [K15361]
- BRIP1 (112408117): fanconi anemia group J protein [K15362; EC 5.6.2.3]
- FAN1 (112398286): fanconi-associated nuclease 1 [K15363; EC 3.1.21.-, 3.1.4.1]
- RMI2 (112399380): RecQ-mediated genome instability protein 2 [K15365]
- 112406231: DNA polymerase nu [K16618; EC 2.7.7.7]
